Pathway: Pentose phosphate pathway - Myxine glutinosa (Atlantic hagfish)
KEGG pathway mglt00030
Organism: Myxine glutinosa (Atlantic hagfish)
Derived from the reference map by orthology, which does not show that the pathway is active here.
Only part of this genome's gene assignments is listed here.
Class: Metabolism > Carbohydrate metabolism

The pentose phosphate pathway is a process of glucose turnover that produces NADPH as reducing equivalents and pentoses as essential parts of nucleotides. There are two different phases in the pathway. One is irreversible oxidative phase in which glucose-6P is converted to ribulose-5P by oxidative decarboxylation, and NADPH is generated. The other is reversible non-oxidative phase in which phosphorylated sugars are interconverted to generate xylulose-5P, ribulose-5P, and ribose-5P. Phosphoribosyl pyrophosphate (PRPP) formed from ribose-5P is an activated compound used in the biosynthesis of histidine and purine/pyrimidine nucleotides. This pathway map also shows the Entner-Doudoroff pathway where 6-P-gluconate is dehydrated and then cleaved into pyruvate and glyceraldehyde-3P.

Pentose phosphate pathway, oxidative phase, glucose-6P => ribulose-5P (module M00006, partly present)
(1) beta-D-Glucose 6-phosphate => D-Glucono-1,5-lactone 6-phosphate. Reaction R02736 or R10907.
(2) D-Glucono-1,5-lactone 6-phosphate => 6-Phospho-D-gluconate. Reaction R02035.
(3) 6-Phospho-D-gluconate => D-Ribulose 5-phosphate. 6-Phospho-D-gluconate + NADP+ <=> D-Ribulose 5-phosphate + CO2 + NADPH + H+ (R01528, EC 1.1.1.44). Catalysed by 6-phosphogluconate dehydrogenase: PGD (137422871). Alternatively: 6-Phospho-D-gluconate + NAD+ <=> D-Ribulose 5-phosphate + CO2 + NADH + H+ (R10221, EC 1.1.1.343). Catalysed by 6-phosphogluconate dehydrogenase: PGD.

Further reactions
- alpha-D-Ribose 1-phosphate <=> D-Ribose 5-phosphate (R01057, EC 5.4.2.2). Catalysed by phosphoglucomutase: PGM1 (137434980).
